UMP biosynthesis via de novo pathway in Cryptotermes secundus

Class: Pyrimidine metabolism. Proteins placed by automatic annotation (unreviewed entries).

Sub-pathway: (S)-dihydroorotate from bicarbonate
Step 2 of 3: aspartate carbamoyltransferase (EC 2.1.3.2). Genes: B7P43_G16319 (A0A2J7PPL1)
  carbamoyl phosphate + L-aspartate = N-carbamoyl-L-aspartate + phosphate + H(+) [RHEA:20013]
Step 2 of 3: aspartate carbamoyltransferase (EC 2.1.3.2); carbamoyl-phosphate synthase (ammonia) (EC 6.3.4.16). Genes: B7P43_G16319 (A0A2J7PPP4)
  carbamoyl phosphate + L-aspartate = N-carbamoyl-L-aspartate + phosphate + H(+) [RHEA:20013]
  hydrogencarbonate + NH4(+) + 2 ATP = carbamoyl phosphate + 2 ADP + phosphate + 2 H(+) [RHEA:18029]
Step 2 of 3: aspartate carbamoyltransferase (EC 2.1.3.2); carbamoyl-phosphate synthase (glutamine-hydrolyzing) (EC 6.3.5.5); carbamoyl-phosphate synthase (ammonia) (EC 6.3.4.16); glutaminase (EC 3.5.1.2). Genes: B7P43_G16319 (A0A2J7PPN2)
  carbamoyl phosphate + L-aspartate = N-carbamoyl-L-aspartate + phosphate + H(+) [RHEA:20013]
  hydrogencarbonate + L-glutamine + 2 ATP + H2O = carbamoyl phosphate + L-glutamate + 2 ADP + phosphate + 2 H(+) [RHEA:18633]
  hydrogencarbonate + NH4(+) + 2 ATP = carbamoyl phosphate + 2 ADP + phosphate + 2 H(+) [RHEA:18029]
  L-glutamine + H2O = L-glutamate + NH4(+) [RHEA:15889]
Step 2 of 3: aspartate carbamoyltransferase (EC 2.1.3.2); carbamoyl-phosphate synthase (glutamine-hydrolyzing) (EC 6.3.5.5); dihydroorotase (EC 3.5.2.3); carbamoyl-phosphate synthase (ammonia) (EC 6.3.4.16); glutaminase (EC 3.5.1.2). Genes: B7P43_G16319 (A0A2J7PPL0)
  carbamoyl phosphate + L-aspartate = N-carbamoyl-L-aspartate + phosphate + H(+) [RHEA:20013]
  hydrogencarbonate + L-glutamine + 2 ATP + H2O = carbamoyl phosphate + L-glutamate + 2 ADP + phosphate + 2 H(+) [RHEA:18633]
  (S)-dihydroorotate + H2O = N-carbamoyl-L-aspartate + H(+) [RHEA:24296]
  hydrogencarbonate + NH4(+) + 2 ATP = carbamoyl phosphate + 2 ADP + phosphate + 2 H(+) [RHEA:18029]
  L-glutamine + H2O = L-glutamate + NH4(+) [RHEA:15889]

Sub-pathway: orotate from (S)-dihydroorotate (quinone route)
Step 1 of 1: dihydroorotate dehydrogenase (quinone) (EC 1.3.5.2). Genes: Dhod (B7P43_G17579, A0A2J7PNT2)
  (S)-dihydroorotate + a quinone = orotate + a quinol [RHEA:30187]

Sub-pathway: UMP from orotate
Step 2 of 2: orotidine-5'-phosphate decarboxylase (EC 4.1.1.23). Genes: B7P43_G04977 (A0A2J7PLR3)
  orotidine 5'-phosphate + H(+) = UMP + CO2 [RHEA:11596]

Not placed at a step:
Other members. Genes: B7P43_G04977 (A0A2J7PLS4)
